Phosphatidylcholine biosynthesis in Anopheles merus

Class: Phospholipid metabolism. Proteins placed by automatic annotation (unreviewed entries).

Other members. Genes: AMEM012201 (A0A182VBL9)
